Organism: Saccharomyces cerevisiae

Inferred computationally, by protein orthology, from the curated human pathway; names of forms and residue numbers follow that pathway's proteins.

Steps, following the curated links (steps without a link are placed after those that make their inputs):

Step 1. NAALADases hydrolyse NAAG
Reaction: NAAG + H2O -> L-Glu + NAASP
Location: cytosol
Catalysed by: NAALADases [plasma membrane], dipeptidase activity (EC 3.4.13.21, 3.4.13.19, 3.4.13.18)
Where:
  NAAG = Ac-Asp-Glu(3-)
  L-Glu = L-glutamate(1-)
  NAASP = N-acetyl-L-aspartate(2-)
  NAALADases = any of FOLH1 dimer, NAALAD2 dimer
  FOLH1 dimer = complex of 2 Homologues of FOLH1
  Homologues of FOLH1 = any of FOLH1 (VPS70), TRE2(1-750), TRE1(1-750)
  NAALAD2 dimer = complex of 2 Homologues of NAALAD2
  Homologues of NAALAD2 = any of NAALAD2 (VPS70), TRE2(1-740), TRE1(1-740)
References, PMID: 16467855, 10085079, 14716746, 22304711, 19678840
Next: step 2, step 4

Step 2. SLC25A12,13 exchange L-Glu and L-Asp
Reaction: H+ [cytosol] + L-Glu [cytosol] + L-Asp [mitochondrial matrix] -> H+ [mitochondrial matrix] + Glu [mitochondrial matrix] + L-Asp [cytosol]
Catalysed by: SLC25A12,13 [mitochondrial inner membrane], acidic amino acid transmembrane transporter activity
Where:
  L-Asp = L-aspartate(1-)
  Glu = L-glutamate(1-)
  SLC25A12,13 = any of SLC25A12:Ca2+, SLC25A13:Ca2+
  SLC25A12:Ca2+ = complex of AGC1(1-678), Ca2+
  SLC25A13:Ca2+ = complex of AGC1(1-675), Ca2+
References, PMID: 12602510, 10642534, 36967723, 32740958, 35008954, 19641205, 11566871, 10369257
Follows, from another pathway: GOT2 transaminates OA and L-Glu
Next: step 3
Leads on, in another pathway, to: GOT2 transaminates OA and L-Glu

Step 3. PXLP-K259-GOT1 transaminates 2-OG and L-Asp
Reaction: L-Asp + 2OG -> OA + L-Glu
Location: cytosol
Catalysed by: PXLP-K259-GOT1 dimer, L-aspartate:2-oxoglutarate transaminase activity (EC 2.6.1.1)
Where:
  2OG = 2-oxoglutarate(2-)
  OA = oxaloacetate(2-)
  PXLP-K259-GOT1 dimer = complex of 2 PXLP-K259-GOT1 (AAT2)
  PXLP-K259-GOT1 (AAT2): with N6-pyridoxal phosphate-L-lysine at 259
References, PMID: 2241899, 30365304
Next: step 2
Leads on, in another pathway, to: SLC25A18,22 import L-Glu, H+

Step 4. L-glutamate + oxaloacetate => 2-oxoglutarate + L-aspartate
Reaction: OA + L-Glu -> L-Asp + 2OG
Location: cytosol
Catalysed by: PXLP-K259-GOT1 dimer, L-aspartate:2-oxoglutarate transaminase activity (EC 2.6.1.1)
References, PMID: 2241899

Step 5. aspartate + glutamine + ATP <=> asparagine + glutamate + AMP + pyrophosphate [ASNS]
Reaction: ATP + L-Asp + H2O + L-Gln -> H+ + L-Glu + L-Asn + PPi + AMP
Location: cytosol
Catalysed by: ASNS dimer, asparagine synthase (glutamine-hydrolyzing) activity (EC 6.3.5.4)
Where:
  L-Gln = L-glutamine zwitterion
  L-Asn = L-asparagine zwitterion
  ASNS dimer = complex of 2 Homologues of ASNS
  Homologues of ASNS = any of ASNS (ASN1), ASNS (ASN2)
References, PMID: 2564390
Leads on, in another pathway, to: PPA1 hydrolyzes pyrophosphate to orthophosphate

Step 6. GOT2 dimer transaminates L-Asp
Reaction: L-Asp + 2OG -> OA + Glu
Location: mitochondrial matrix
Catalysed by: GOT2 dimer, L-aspartate:2-oxoglutarate transaminase activity (EC 2.6.1.1)
Where:
  GOT2 dimer = complex of 2 PXLP-K279-GOT2 (AAT1)
  PXLP-K279-GOT2 (AAT1): with N6-pyridoxal phosphate-L-lysine at 279
References, PMID: 4052435

Members (8): AAT1, AAT2, AGC1, ASN1, ASN2, TRE1, TRE2, VPS70

Pathway: Aspartate and asparagine metabolism
Reactome R-SCE-8963693; GO: obsolete L-amino acid metabolic process (GO:0170033)

Part of: Amino acid and derivative metabolism

References, PMID: 1094924, 371355